L-lysine degradation via saccharopine pathway in Sphaerosporella brunnea

Class: Amino-acid degradation. Proteins placed by automatic annotation (unreviewed entries).

Other members. Genes: FN846DRAFT_902675 (A0A5J5F8Y8)
